One subsystem of AGORA2 Bacillus licheniformis ERR2230161, a genome-scale metabolic model of Bacillus licheniformis ERR2230161, version 2.01: 18 reactions and 4 genes.

1. Hydrolysis of L-alanyl-L-aspartate, EC 3.4.11.23
   L-alanyl-L-aspartate + H2O ⇌ L-alanine + L-aspartate  (cytosol)
   Genes: (ERR2230161.contigs.RAST.CDS.1287 or ERR2230161.contigs.RAST.CDS.754) or ERR2230161.contigs.RAST.CDS.2245 or ERR2230161.contigs.RAST.CDS.3564

2. Hydrolysis of L-alanyl-L-glutamine, EC 3.4.11.23
   L-alanyl-L-glutamine + H2O ⇌ L-alanine + L-glutamine  (cytosol)
   Genes: (ERR2230161.contigs.RAST.CDS.1287 or ERR2230161.contigs.RAST.CDS.754) or ERR2230161.contigs.RAST.CDS.2245 or ERR2230161.contigs.RAST.CDS.3564

3. Hydrolysis of L-alanyl-L-glutamate, EC 3.4.11.23
   L-alanyl-L-glutamate + H2O ⇌ L-alanine + L-glutamate  (cytosol)
   Genes: (ERR2230161.contigs.RAST.CDS.1287 or ERR2230161.contigs.RAST.CDS.754) or ERR2230161.contigs.RAST.CDS.2245 or ERR2230161.contigs.RAST.CDS.3564

4. Hydrolysis of L-alanylglycine, EC 3.4.11.23
   L-alanylglycine + H2O ⇌ L-alanine + Glycine  (cytosol)
   Genes: (ERR2230161.contigs.RAST.CDS.1287 or ERR2230161.contigs.RAST.CDS.754) or ERR2230161.contigs.RAST.CDS.2245 or ERR2230161.contigs.RAST.CDS.3564

5. Hydrolysis of L-alanyl-L-histidine, EC 3.4.11.23
   L-alanyl-L-histidine + H2O ⇌ L-alanine + L-histidine  (cytosol)
   Genes: (ERR2230161.contigs.RAST.CDS.1287 or ERR2230161.contigs.RAST.CDS.754) or ERR2230161.contigs.RAST.CDS.2245 or ERR2230161.contigs.RAST.CDS.3564

6. Hydrolysis of L-alanyl-L-leucine, EC 3.4.11.23
   L-alanyl-L-leucine + H2O ⇌ L-alanine + L-leucine  (cytosol)
   Genes: (ERR2230161.contigs.RAST.CDS.1287 or ERR2230161.contigs.RAST.CDS.754) or ERR2230161.contigs.RAST.CDS.2245 or ERR2230161.contigs.RAST.CDS.3564

7. Hydrolysis of L-alanyl-L-threonine, EC 3.4.11.23
   L-alanyl-L-threonine + H2O ⇌ L-alanine + L-threonine  (cytosol)
   Genes: (ERR2230161.contigs.RAST.CDS.754 or ERR2230161.contigs.RAST.CDS.1287) or ERR2230161.contigs.RAST.CDS.2245 or ERR2230161.contigs.RAST.CDS.3564

8. Hydrolysis of L-methionyl-L-alanine, EC 3.4.11.23
   H2O + L-methionyl-L-alanine ⇌ L-alanine + L-methionine  (cytosol)
   Genes: (ERR2230161.contigs.RAST.CDS.1287 or ERR2230161.contigs.RAST.CDS.754) or ERR2230161.contigs.RAST.CDS.2245 or ERR2230161.contigs.RAST.CDS.3564

9. Hydrolysis of Glycyl-L-methionine, EC 3.4.11.23
   Glycyl-L-methionine + H2O ⇌ Glycine + L-methionine  (cytosol)
   Genes: (ERR2230161.contigs.RAST.CDS.1287 or ERR2230161.contigs.RAST.CDS.754) or ERR2230161.contigs.RAST.CDS.2245 or ERR2230161.contigs.RAST.CDS.3564

10. Hydrolysis of Glycyl-L-asparagine, EC 3.4.11.23
   Glycyl-L-asparagine + H2O ⇌ L-asparagine + Glycine  (cytosol)
   Genes: (ERR2230161.contigs.RAST.CDS.1287 or ERR2230161.contigs.RAST.CDS.754) or ERR2230161.contigs.RAST.CDS.2245 or ERR2230161.contigs.RAST.CDS.3564

11. Hydrolysis of Glycyl-L-aspartate, EC 3.4.11.23
   Glycyl-L-aspartate + H2O ⇌ L-aspartate + Glycine  (cytosol)
   Genes: (ERR2230161.contigs.RAST.CDS.754 or ERR2230161.contigs.RAST.CDS.1287) or ERR2230161.contigs.RAST.CDS.2245 or ERR2230161.contigs.RAST.CDS.3564

12. Hydrolysis of Glycyl-L-glutamine, EC 3.4.11.23
   Glycyl-L-glutamine + H2O ⇌ L-glutamine + Glycine  (cytosol)
   Genes: (ERR2230161.contigs.RAST.CDS.754 or ERR2230161.contigs.RAST.CDS.1287) or ERR2230161.contigs.RAST.CDS.2245 or ERR2230161.contigs.RAST.CDS.3564

13. Hydrolysis of Glycyl-L-glutamate, EC 3.4.11.23
   Glycyl-L-glutamate + H2O ⇌ L-glutamate + Glycine  (cytosol)
   Genes: (ERR2230161.contigs.RAST.CDS.754 or ERR2230161.contigs.RAST.CDS.1287) or ERR2230161.contigs.RAST.CDS.2245 or ERR2230161.contigs.RAST.CDS.3564

14. Hydrolysis of Glycylleucine, EC 3.4.11.2
   Glycylleucine + H2O ⇌ Glycine + L-leucine  (cytosol)
   Genes: (ERR2230161.contigs.RAST.CDS.1287 or ERR2230161.contigs.RAST.CDS.754) or ERR2230161.contigs.RAST.CDS.2245 or ERR2230161.contigs.RAST.CDS.3564

15. Hydrolysis of Glycylphenylalanine, EC 3.4.11.2
   Glycylphenylalanine + H2O ⇌ Glycine + L-phenylalanine  (cytosol)
   Genes: (ERR2230161.contigs.RAST.CDS.1287 or ERR2230161.contigs.RAST.CDS.754) or ERR2230161.contigs.RAST.CDS.2245 or ERR2230161.contigs.RAST.CDS.3564

16. Hydrolysis of Prolylglycine, EC 3.4.13.18
   Glycylproline + H2O ⇌ Glycine + L-proline  (cytosol)
   Genes: (ERR2230161.contigs.RAST.CDS.754 or ERR2230161.contigs.RAST.CDS.1287) or ERR2230161.contigs.RAST.CDS.2245 or ERR2230161.contigs.RAST.CDS.3564

17. Hydrolysis of Glycyl-L-tyrosine, EC 3.4.11.23
   Glycyl-L-tyrosine + H2O ⇌ Glycine + L-tyrosine  (cytosol)
   Genes: (ERR2230161.contigs.RAST.CDS.1287 or ERR2230161.contigs.RAST.CDS.754) or ERR2230161.contigs.RAST.CDS.2245 or ERR2230161.contigs.RAST.CDS.3564

18. Gly-Cys aminopeptidase
   Gly-Cys + H2O → L-cysteine + Glycine  (cytosol)
   Genes: (ERR2230161.contigs.RAST.CDS.754 or ERR2230161.contigs.RAST.CDS.1287) or ERR2230161.contigs.RAST.CDS.2245 or ERR2230161.contigs.RAST.CDS.3564

Subsystem: Peptide metabolism